L-arginine biosynthesis in Methylomonas koyamae

Class: Amino-acid biosynthesis. Proteins placed by automatic annotation (unreviewed entries).

Sub-pathway: N(2)-acetyl-L-ornithine from L-glutamate
Step 1 of 4: amino-acid N-acetyltransferase (EC 2.3.1.1). Genes: argA (A1355_04035, A0A177NNM7)
  L-glutamate + acetyl-CoA = N-acetyl-L-glutamate + CoA + H(+) [RHEA:24292]
Step 1 of 4: amino-acid N-acetyltransferase (EC 2.3.1.1); glutamate N-acetyltransferase (EC 2.3.1.35). Genes: argJ (A1355_12190, A0A177NA03)
  L-glutamate + acetyl-CoA = N-acetyl-L-glutamate + CoA + H(+) [RHEA:24292]
  N(2)-acetyl-L-ornithine + L-glutamate = N-acetyl-L-glutamate + L-ornithine [RHEA:15349]
Step 3 of 4: N-acetyl-gamma-glutamyl-phosphate reductase (EC 1.2.1.38). Genes: argC (A1355_16345, A0A177N0H9)
  N-acetyl-L-glutamate 5-semialdehyde + phosphate + NADP(+) = N-acetyl-L-glutamyl 5-phosphate + NADPH + H(+) [RHEA:21588]
Step 4 of 4: acetylornithine transaminase (EC 2.6.1.11). Genes: argD (A1355_18245, A0A177PD35)
  N(2)-acetyl-L-ornithine + 2-oxoglutarate = N-acetyl-L-glutamate 5-semialdehyde + L-glutamate [RHEA:18049]

Sub-pathway: carbamoyl phosphate from bicarbonate
Step 1 of 1: carbamoyl-phosphate synthase (glutamine-hydrolyzing) (EC 6.3.5.5). Genes: carA (A1355_20540, A0A177P500)
  hydrogencarbonate + L-glutamine + 2 ATP + H2O = carbamoyl phosphate + L-glutamate + 2 ADP + phosphate + 2 H(+) [RHEA:18633]
  L-glutamine + H2O = L-glutamate + NH4(+) [RHEA:15889]
Step 1 of 1: carbamoyl-phosphate synthase (glutamine-hydrolyzing) (EC 6.3.5.5); carbamoyl-phosphate synthase (ammonia) (EC 6.3.4.16). Genes: carB (A1355_20535, A0A177P371)
  hydrogencarbonate + L-glutamine + 2 ATP + H2O = carbamoyl phosphate + L-glutamate + 2 ADP + phosphate + 2 H(+) [RHEA:18633]
  hydrogencarbonate + NH4(+) + 2 ATP = carbamoyl phosphate + 2 ADP + phosphate + 2 H(+) [RHEA:18029]

Sub-pathway: L-arginine from L-ornithine and carbamoyl phosphate
Step 2 of 3: argininosuccinate synthase (EC 6.3.4.5). Genes: argG (A1355_04080, A0A177NNQ8)
  L-citrulline + L-aspartate + ATP = 2-(N(omega)-L-arginino)succinate + AMP + diphosphate + H(+) [RHEA:10932]
Step 3 of 3: argininosuccinate lyase (EC 4.3.2.1). Genes: argH (A1355_10290, A0A177NG06)
  2-(N(omega)-L-arginino)succinate = fumarate + L-arginine [RHEA:24020]
